A KEGG organism pathway
Organism: Cedecea davisae (Prokaryotes > Bacteria > Enterobacteria > Cedecea)
The steps and any description are KEGG's general ones. This genome's genes are matched to them by orthology.
Only part of this genome's gene assignments is listed here.

[Genes]
* dnaK (ACG1VR_19615): molecular chaperone DnaK [K04043]
* groL (ACG1VR_21035): chaperonin GroEL [K04077; EC 5.6.1.7]

This pathway is Integrated stress response (ISR) signaling pathway - Cedecea davisae.
KEGG pathway cdav04156
Class: Cellular Processes > Cell growth and death
